One subsystem of EMBL GEMs Bernardetia litoralis DSM 6794, a genome-scale metabolic model of Bernardetia litoralis DSM 6794: 6 reactions and 8 genes.
The model file names no subsystems; reactions are grouped by the subsystem or pathway that their identifiers have in BiGG, VMH, KEGG or MetaCyc, so a group may be only a fragment of its pathway.

- L-Alanine ⇌ D-Alanine in the cytosol. Alanine racemase (EC 5.1.1.1), encoded by WP_014796786.1 or WP_014797401.1.
- 2-Oxoglutarate + L-Alanine ⇌ L-Glutamate + Pyruvate in the cytosol. L-alanine transaminase (EC 2.6.1.2), encoded by WP_014797767.1.
- 2-Oxoglutarate + L-Aspartate ⇌ L-Glutamate + Oxaloacetate in the cytosol. Aspartate transaminase (EC 2.6.1.1), encoded by WP_014796396.1 or WP_014796748.1 or WP_014797767.1.
- L-Asparagine + H2O → L-Aspartate + Ammonium in the periplasm. L-asparaginase (EC 3.5.1.38), encoded by WP_014796509.1.
- L-Asparagine + H2O → L-Aspartate + Ammonium in the cytosol. L-asparaginase (EC 3.5.1.38), encoded by WP_014796509.1.
- L-Aspartate + ATP + L-Glutamine + H2O → AMP + L-Asparagine + L-Glutamate + H+ + Diphosphate in the cytosol. Asparagine synthase (glutamine-hydrolysing) (EC 6.3.5.4), encoded by WP_014797437.1 or WP_014797603.1.

Subsystem: Alanine and Aspartate Metabolism